Photobacterium_phosphoreum_S20_bc16__testmultiplegenomes.RAST.fbamodel (TheMEMOLab/SalmonMicrobialGenomeAtlas_SMGA): Riboflavin metabolism
Organism: Photobacterium phosphoreum
9 reactions and 10 genes.
The model file names no subsystems; reactions are grouped by the subsystem or pathway that their identifiers have in BiGG, VMH, KEGG or MetaCyc, so a group may be only a fragment of its pathway.

1. D ribulose 5 phosphate formate lyase L 3 4 dihydroxybutan 2 one 4 phosphate forming, EC 4.1.99.12
   D-Ribulose5-phosphate => Formate + H+ + 3-4-dihydroxy-2-butanone4-phosphate  (cytosol_0)
   Genes: Photobacterium_phosphoreum_S20_bc16__testmultiplegenomes.RAST.CDS.1138 or Photobacterium_phosphoreum_S20_bc16__testmultiplegenomes.RAST.CDS.4025

2. 5 amino 6 D ribitylaminouracil butanedionetransferase, EC 2.5.1.78
   4--1-D-Ribitylamino-5-aminouracil + 3-4-dihydroxy-2-butanone4-phosphate => 2 H2O + Phosphate + H+ + 6-7-Dimethyl-8--1-D-ribityllumazine  (cytosol_0)
   Genes: Photobacterium_phosphoreum_S20_bc16__testmultiplegenomes.RAST.CDS.1137

3. 6 7 Dimethyl 8 1 D ribityllumazine 6 7 dimethyl 8 1 D ribityllumazine 2 3 butanediyltransferase, EC 2.5.1.9
   H+ + 2 6-7-Dimethyl-8--1-D-ribityllumazine => Riboflavin + 4--1-D-Ribitylamino-5-aminouracil  (cytosol_0)
   Genes: Photobacterium_phosphoreum_S20_bc16__testmultiplegenomes.RAST.CDS.574 or Photobacterium_phosphoreum_S20_bc16__testmultiplegenomes.RAST.CDS.1139

4. ATP:riboflavin 5'-phosphotransferase, EC 2.7.1.26
   ATP + Riboflavin <=> ADP + FMN + H+  (cytosol_0)
   Genes: Photobacterium_phosphoreum_S20_bc16__testmultiplegenomes.RAST.CDS.1320

5. ATP:FMN adenylyltransferase, EC 2.7.7.2
   ATP + FMN => PPi + FAD  (cytosol_0)
   Genes: Photobacterium_phosphoreum_S20_bc16__testmultiplegenomes.RAST.CDS.1320

6. GTP 7 8 8 9 dihydrolase diphosphate forming, EC 3.5.4.25
   3 H2O + GTP => PPi + Formate + 3 H+ + 2,5-Diamino-6-(5'-phosphoribosylamino)-4-pyrimidineone  (cytosol_0)
   Genes: Photobacterium_phosphoreum_S20_bc16__testmultiplegenomes.RAST.CDS.4025 or Photobacterium_phosphoreum_S20_bc16__testmultiplegenomes.RAST.CDS.66 or Photobacterium_phosphoreum_S20_bc16__testmultiplegenomes.RAST.CDS.4026 or Photobacterium_phosphoreum_S20_bc16__testmultiplegenomes.RAST.CDS.1138

7. 2 5 Diamino 6 hydroxy 4 5 phosphoribosylamino pyrimidine 2 aminohydrolase, EC 3.5.4.26
   H2O + H+ + 2,5-Diamino-6-(5'-phosphoribosylamino)-4-pyrimidineone => NH3 + 5-Amino-6--5-phosphoribosylaminouracil  (cytosol_0)
   Genes: Photobacterium_phosphoreum_S20_bc16__testmultiplegenomes.RAST.CDS.1140 or Photobacterium_phosphoreum_S20_bc16__testmultiplegenomes.RAST.CDS.3993

8. 5-amino-6-(5-phosphoribitylamino)uracil:NADP+ 1'-oxidoreductase, EC 1.1.1.193
   NADP + 5-Amino-6--5-phosphoribitylaminouracil <=> NADPH + H+ + 5-Amino-6--5-phosphoribosylaminouracil  (cytosol_0)
   Genes: Photobacterium_phosphoreum_S20_bc16__testmultiplegenomes.RAST.CDS.1140

9. 2,5-diamino-6-ribitylamino-4(3H)-pyrimidinone 5'-phosphate deaminase, EC 3.5.4.-
   H2O + H+ + 2,5-diamino-6-ribitylamino-4(3H)-pyrimidinone 5'-phosphate => NH3 + 5-Amino-6--5-phosphoribitylaminouracil  (cytosol_0)
   Genes: Photobacterium_phosphoreum_S20_bc16__testmultiplegenomes.RAST.CDS.1140 or Photobacterium_phosphoreum_S20_bc16__testmultiplegenomes.RAST.CDS.3993